L-lysine biosynthesis via DAP pathway in Lachancea quebecensis

Class: Amino-acid biosynthesis. Proteins placed by automatic annotation (unreviewed entries).

Sub-pathway: (S)-tetrahydrodipicolinate from L-aspartate
Step 2 of 4: aspartate-semialdehyde dehydrogenase (EC 1.2.1.11). Genes: LAQU0_S13e03026g (A0A0P1KXK9)
  L-aspartate 4-semialdehyde + phosphate + NADP(+) = 4-phospho-L-aspartate + NADPH + H(+) [RHEA:24284]
